Inositol phosphate metabolism in Salinibacterium amurskyense DSM 16400
Subsystem of AGORA2 Salinibacterium amurskyense DSM 16400, a genome-scale metabolic model of Salinibacterium amurskyense DSM 16400, version 2.01. It holds 4 reactions and 3 genes.

- H2O + 1D-myo-inositol 1-phosphate(2-) → myo-inositol + phosphate in the cytosol. Myo-Inositol 1-Phosphatase (EC 3.1.3.25), encoded by CLV85_RS09505. Rhea 27673; KEGG R01185; MetaNetX MNXR101570.
- myo-inositol + NAD+ → 2-Inosose + H+ + NADH in the cytosol. inositol 2 dehydrogenase (EC 1.1.1.18), encoded by CLV85_RS00335 or CLV85_RS05285. MetaNetX MNXR3109.
- H2O + 1D-myo-inositol 3-phosphate(2-) → myo-inositol + phosphate in the cytosol. Myo-Inositol 3-Phosphatase (EC 3.1.3.25), encoded by CLV85_RS09505. Rhea 30742; KEGG R01187; MetaNetX MNXR101574.
- H2O + 1D-myo-inositol 4-phosphate(2-) → myo-inositol + phosphate in the cytosol. Myo-Inositol 4-Phosphatase (EC 3.1.3.25), encoded by CLV85_RS09505. Rhea 30738; KEGG R01186; MetaNetX MNXR101579.